Pyridoxine 5'-phosphate biosynthesis in Ephemeroptericola cinctiostellae

Class: Cofactor biosynthesis. Proteins placed by automatic annotation (unreviewed entries).

Sub-pathway: pyridoxine 5'-phosphate from D-erythrose 4-phosphate
Step 3 of 5: phosphoserine transaminase (EC 2.6.1.52). Genes: serC (DTO96_100327, A0A345D8C9)
  4-(phosphooxy)-L-threonine + 2-oxoglutarate = (R)-3-hydroxy-2-oxo-4-phosphooxybutanoate + L-glutamate [RHEA:16573]
  O-phospho-L-serine + 2-oxoglutarate = 3-phosphooxypyruvate + L-glutamate [RHEA:14329]
Step 4 of 5: 4-hydroxythreonine-4-phosphate dehydrogenase (EC 1.1.1.262). Genes: pdxA (DTO96_102298, A0A345DDV5)
  4-(phosphooxy)-L-threonine + NAD(+) = 3-amino-2-oxopropyl phosphate + CO2 + NADH [RHEA:32275]
Step 5 of 5: pyridoxine 5'-phosphate synthase (EC 2.6.99.2). Genes: pdxJ (DTO96_102026, A0A345DD42)
  3-amino-2-oxopropyl phosphate + 1-deoxy-D-xylulose 5-phosphate = pyridoxine 5'-phosphate + phosphate + 2 H2O + H(+) [RHEA:15265]
